Solute transport > carrier-mediated transport > MPC pyruvate carrier complex
Calamus simplicifolius, MapMan bin assignment (PLAZA 5.0)

Identifier: 24.2.22
Parent bin: Solute transport > carrier-mediated transport
Child terms with annotated genes: Solute transport > carrier-mediated transport > MPC pyruvate carrier complex > component MPC1 (4); Solute transport > carrier-mediated transport > MPC pyruvate carrier complex > component MPC2 (2)

Solute transport > carrier-mediated transport > MPC pyruvate carrier complex > component MPC1 (4):
CALSI_Maker00011118 CALSI_Maker00034751 CALSI_Maker00051031 CALSI_Maker00008307

Solute transport > carrier-mediated transport > MPC pyruvate carrier complex > component MPC2 (2):
CALSI_Maker00002960, CALSI_Maker00034225
